Organism: Davidia involucrata
Source: MapMan bin assignment (PLAZA 5.0)

Outer ring (14):
Dinv07866, Dinv10196, Dinv24538, Dinv21395, Dinv21665, Dinv09049, Dinv24214, Dinv20408, Dinv41342, Dinv43284, Dinv39174, Dinv42816, Dinv27905, Dinv38851

Inner ring (5):
Dinv07730, Dinv42703, Dinv04965, Dinv10475, Dinv36529

Linker subcomplex (4):
Dinv17988, Dinv17986, Dinv17987, Dinv39652

Transmembrane ring (2):
Dinv09771, Dinv35107

Basket (7):
Dinv04420, Dinv41496, Dinv19570, Dinv03806, Dinv38052, Dinv42452, Dinv30518

Central subcomplex (8):
Dinv08692, Dinv14825, Dinv26753, Dinv30451, Dinv30959, Dinv37993, Dinv39906, Dinv44098

Cytoplasmic filaments (4):
Dinv06245, Dinv13491, Dinv15519, Dinv26498

MapMan bin: Protein translocation > nucleus > nucleocytoplasmic transport > nuclear pore complex (NPC)
Identifier: 23.5.1.1
Parent bin: Protein translocation > nucleus > nucleocytoplasmic transport
Child terms with annotated genes: Protein translocation > nucleus > nucleocytoplasmic transport > nuclear pore complex (NPC) > outer ring (14); Protein translocation > nucleus > nucleocytoplasmic transport > nuclear pore complex (NPC) > inner ring (5); Protein translocation > nucleus > nucleocytoplasmic transport > nuclear pore complex (NPC) > linker subcomplex (4); Protein translocation > nucleus > nucleocytoplasmic transport > nuclear pore complex (NPC) > transmembrane ring (2); Protein translocation > nucleus > nucleocytoplasmic transport > nuclear pore complex (NPC) > nuclear basket (7); Protein translocation > nucleus > nucleocytoplasmic transport > nuclear pore complex (NPC) > central subcomplex (8); Protein translocation > nucleus > nucleocytoplasmic transport > nuclear pore complex (NPC) > cytoplasmic filaments (4)
